EMBL GEMs Thermoanaerobacter italicus Ab9: Histidine metabolism
Organism: Thermoanaerobacter italicus Ab9
9 reactions and 10 genes.
The model file names no subsystems; reactions are grouped by the subsystem or pathway that their identifiers have in BiGG, VMH, KEGG or MetaCyc, so a group may be only a fragment of its pathway.

- 1-(5-Phosphoribosyl)-5-[(5-phosphoribosylamino)methylideneamino]imidazole-4-carboxamide <=> 5-[(5-phospho-1-deoxyribulos-1-ylamino)methylideneamino]-1-(5-phosphoribosyl)imidazole-4-carboxamide in the cytosol. 1-(5-phosphoribosyl)-5-[(5-phosphoribosylamino)methylideneamino)imidazole-4-carboxamide isomerase (EC 5.3.1.16), encoded by WP_012995772.1.
- L-Glutamine + 5-[(5-phospho-1-deoxyribulos-1-ylamino)methylideneamino]-1-(5-phosphoribosyl)imidazole-4-carboxamide => 5-Amino-1-(5-Phospho-D-ribosyl)imidazole-4-carboxamide + D-erythro-1-(Imidazol-4-yl)glycerol 3-phosphate + L-Glutamate + H+ in the cytosol. Imidazole-glycerol-3-phosphate synthase (EC 4.1.3.-), encoded by WP_003866545.1 or (WP_003866545.1 and WP_012995773.1).
- D-erythro-1-(Imidazol-4-yl)glycerol 3-phosphate => H2O + 3-(Imidazol-4-yl)-2-oxopropyl phosphate in the cytosol. Imidazoleglycerol-phosphate dehydratase (EC 4.2.1.19), encoded by WP_012995774.1.
- L-Glutamate + 3-(Imidazol-4-yl)-2-oxopropyl phosphate => 2-Oxoglutarate + L-Histidinol phosphate in the cytosol. Histidinol-phosphate transaminase (EC 2.6.1.9), encoded by WP_012995775.1.
- H2O + L-Histidinol phosphate => L-Histidinol + Phosphate in the cytosol. Histidinol-phosphatase (EC 3.1.3.15), no gene assigned.
- H2O + L-Histidinol + 2 NAD+ => 3 H+ + L-Histidine + 2 NADH in the cytosol. Histidinol dehydrogenase (EC 1.1.1.23), encoded by WP_012995776.1.
- ATP + Alpha-D-Ribose 5-phosphate <=> AMP + H+ + 5-Phospho-alpha-D-ribose 1-diphosphate in the cytosol. Phosphoribosylpyrophosphate synthetase (EC 2.7.6.1), encoded by WP_012994596.1 or WP_012996139.1.
- ATP + 5-Phospho-alpha-D-ribose 1-diphosphate => Diphosphate + 1-(5-Phosphoribosyl)-ATP in the cytosol. ATP phosphoribosyltransferase (EC 2.4.2.17), encoded by WP_012995777.1.
- H2O + 1-(5-Phosphoribosyl)-ATP => H+ + Diphosphate + 1-(5-Phosphoribosyl)-AMP in the cytosol. Phosphoribosyl-ATP pyrophosphatase (EC 3.6.1.31), encoded by WP_004400582.1.

Genes: WP_012995777.1, WP_012995776.1, WP_012995775.1, WP_003866545.1, WP_012995773.1, WP_012995774.1, WP_004400582.1, WP_012995772.1, WP_012994596.1, WP_012996139.1